Protein lipoylation via exogenous pathway in Bipolaris oryzae ATCC 44560

Class: Protein modification. Proteins placed by automatic annotation (unreviewed entries).

Other members. Genes: COCMIDRAFT_91485 (W6ZT78)
